Organism: Hansschlegelia beijingensis. Proteins placed by automatic annotation (unreviewed entries).

Sub-pathway: 1-deoxy-D-xylulose 5-phosphate from D-glyceraldehyde 3-phosphate and pyruvate
Step 1 of 1: 1-deoxy-D-xylulose-5-phosphate synthase (EC 2.2.1.7). Genes: dxs (GGR24_000507, A0A7W6CX19)
  D-glyceraldehyde 3-phosphate + pyruvate + H(+) = 1-deoxy-D-xylulose 5-phosphate + CO2 [RHEA:12605]

Pathway: 1-deoxy-D-xylulose 5-phosphate biosynthesis (metabolic intermediate biosynthesis) in Hansschlegelia beijingensis.
